MapMan bin: Protein translocation > nucleus > nuclear pore complex (NPC) > outer ring > scaffold nucleoporin (ELYS)
Species: Physcomitrium patens
Database: MapMan bin assignment (MapMan store resource 542)
Identifier: 23.5.1.1.10
Parent bin: Protein translocation > nucleus > nuclear pore complex (NPC) > outer ring

Genes assigned to this bin (2):
- pp3c10_5410v3.1
- pp3c24_4970v3.1
